Organism: Thellungiella parvula
Source: PlantRegMap
Method: promoter motif matches that lie in conserved elements or pass the FunTFBS conservation filter

Targets with a functional binding site (FunTFBS) (8):
Tp1g00050, Tp1g00060, Tp1g06570, Tp3g01580, Tp4g00540, Tp4g21860, Tp4g28080, Tp5g33160

Targets with a motif in a conserved element (143):
Tp1g00350, Tp1g02430, Tp1g02950, Tp1g04680, Tp1g06930, Tp1g07000, Tp1g08320, Tp1g08870, Tp1g10990, Tp1g11550, Tp1g12350, Tp1g15980, Tp1g19660, Tp1g20410, Tp1g21140, Tp1g22170, Tp1g23560, Tp1g23580, Tp1g27270, Tp1g27600, Tp1g35240, Tp1g36480, Tp1g36650, Tp1g37100, Tp1g41840,
Tp2g00770, Tp2g00840, Tp2g00970, Tp2g01020, Tp2g01460, Tp2g03430, Tp2g06000, Tp2g12680, Tp2g13710, Tp2g14280, Tp2g14970, Tp2g15140, Tp2g15950, Tp2g17800, Tp2g20150, Tp2g29640, Tp2g30080, Tp2g30330, Tp3g01780, Tp3g03300, Tp3g04470, Tp3g05030, Tp3g07910, Tp3g10730, Tp3g10740,
Tp3g11550, Tp3g12360, Tp3g14150, Tp3g14160, Tp3g14620, Tp3g14630, Tp3g15740, Tp3g16160, Tp3g17200, Tp3g18360, Tp3g21930, Tp3g22560, Tp3g23010, Tp3g31930, Tp3g31990, Tp4g01250, Tp4g13340, Tp4g14770, Tp4g19760, Tp4g21820, Tp4g28330, Tp4g28340, Tp4g28910, Tp4g29060, Tp5g00420,
Tp5g00540, Tp5g11490, Tp5g12210, Tp5g17930, Tp5g20630, Tp5g21560, Tp5g24110, Tp5g24840, Tp5g26470, Tp5g26960, Tp5g27000, Tp5g27250, Tp5g28300, Tp5g31170, Tp5g32230, Tp5g32980, Tp5g34610, Tp5g34620, Tp5g35160, Tp6g01220, Tp6g03450, Tp6g04000, Tp6g07500, Tp6g07700, Tp6g13050,
Tp6g13070, Tp6g16340, Tp6g16500, Tp6g19130, Tp6g19800, Tp6g20200, Tp6g20210, Tp6g23190, Tp6g23970, Tp6g25200, Tp6g27940, Tp6g29200, Tp6g29920, Tp6g32180, Tp6g33620, Tp6g34300, Tp6g35140, Tp6g36460, Tp6g37070, Tp6g37310, Tp6g37320, Tp6g39210, Tp6g39650, Tp6g40110, Tp6g40120,
Tp7g00390, Tp7g15040, Tp7g21130, Tp7g25020, Tp7g25130, Tp7g25390, Tp7g25690, Tp7g26490, Tp7g27200, Tp7g28080, Tp7g28620, Tp7g29380, Tp7g33660, Tp7g33960, Tp7g34780, Tp7g35050, Tp7g36130, Tp7g37120

Regulon: Tp7g15650 targets
